# Virion - Adenovirus - Fulmarus glacialis (Northern fulmar)
KEGG pathway fga03267
Organism: Fulmarus glacialis (Northern fulmar) (Eukaryotes > Animals > Birds > other Neoaves)
The steps and any description are KEGG's general ones. This genome's genes are matched to them by orthology.
Class: Genetic Information Processing > Information processing in viruses

## Genes
- CXADR (104070331): coxsackievirus and adenovirus receptor [K06788]
- CD80 (104071919): T-lymphocyte activation antigen CD80 [K05412]
- 104081325: T-lymphocyte activation antigen CD86-like [K05413]
